L-proline degradation into L-glutamate in Halapricum salinum

Class: Amino-acid degradation. Proteins placed by automatic annotation (unreviewed entries).

Sub-pathway: L-glutamate from L-proline
Step 1 of 2: proline dehydrogenase (EC 1.5.5.2). Genes: DV733_03105 (A0A4D6H8C5)
  L-proline + a quinone = (S)-1-pyrroline-5-carboxylate + a quinol + H(+) [RHEA:23784]
